Protein modification > phosphorylation > CMGC protein kinase superfamily > CDK protein kinase families > protein kinase (CDK9)
Zea mays, MapMan bin assignment (MapMan store resource 537)

Identifier: 18.4.3.1.8
Parent bin: Protein modification > phosphorylation > CMGC protein kinase superfamily > CDK protein kinase families

Genes assigned to this bin (17):
LOC100191951, LOC100192893, LOC100193551, LOC100279958, LOC100281653, LOC100381525, LOC100382566, LOC100383830, LOC100384249, LOC103627303, LOC103634946, LOC103636333, LOC103640990, LOC103647921, LOC103650822, LOC103652833, LOC103653144
